Organism: Peptoclostridium acidaminophilum DSM 3953, genome GCF_000597865.1 (Clostridia); 9 of 11 orthologous groups of one pathway present.

- ThiC, 4-amino-2-methyl-5-hydroxymethylpyrimidine (HMP) synthase ThiC (COG0422; EC 4.1.99.17): EAL2_RS10390 (WP_025436320.1, 437 aa)
- ThiD, Hydroxymethylpyrimidine/phosphomethylpyrimidine kinase (COG0351; EC 2.7.1.49;EC 2.7.4.7): EAL2_RS10375 (WP_025436317.1, 271 aa)
- ThiS, Sulfur carrier protein ThiS (COG2104): EAL2_RS00155 (WP_025434447.1, 64 aa)
- ThiE, Thiamine monophosphate synthase (COG0352; EC 2.5.1.3): EAL2_RS00175 (WP_051489049.1, 202 aa), EAL2_RS10385 (WP_025436319.1, 211 aa)
- ThiI, Adenylyl- and sulfurtransferase ThiI (COG0301; EC 2.8.1.4): EAL2_RS04685 (WP_025435249.1, 392 aa)
- ThiG, Thiazole synthase ThiGH, ThiG subunit (COG2022; EC 2.8.1.10): EAL2_RS00165 (WP_025434449.1, 258 aa)
- ThiH, 2-iminoacetate synthase ThiH (COG1060; EC 4.1.99.19): EAL2_RS00170 (WP_025434450.1, 367 aa), EAL2_RS02050 (WP_025434762.1, 474 aa), EAL2_RS12595 (WP_096325278.1, 497 aa)
- ThiM, Hydroxyethylthiazole kinase (COG2145; EC 2.7.1.50): EAL2_RS10380 (WP_025436318.1, 281 aa)
- ThiN, Thiamine pyrophosphokinase (COG1564; EC 2.7.6.2): EAL2_RS07290 (WP_025435742.1, 211 aa)
Not found in this genome: ThiL (COG0611), ThiR (COG1992)

Pathway or system: Thiamine biosynthesis.
